Peroxisomal fatty acid beta-oxidation in Linnemannia elongata AG-77

Class: Lipid metabolism. Proteins placed by automatic annotation (unreviewed entries).

Member: acyl-CoA oxidase (EC 1.3.3.6). Genes: K457DRAFT_116686 (A0A197JJ93), K457DRAFT_97867 (A0A197JQY1), K457DRAFT_29915 (A0A197K666), K457DRAFT_69144 (A0A197K7D5), K457DRAFT_134133 (A0A197K8H8), K457DRAFT_144550 (A0A197K950), K457DRAFT_69229 (A0A197K9F4), K457DRAFT_813325 (A0A197KAC3), K457DRAFT_148128 (A0A197KC46), K457DRAFT_13677 (A0A197KD72), K457DRAFT_147573 (A0A197KDX0), K457DRAFT_151055 (A0A197KIJ5), K457DRAFT_64537 (A0A197KJJ6)
  a 2,3-saturated acyl-CoA + O2 = a (2E)-enoyl-CoA + H2O2 [RHEA:38959]
